Heme O biosynthesis in Alteribacillus persepolensis

Class: Porphyrin-containing compound metabolism. Proteins placed by automatic annotation (unreviewed entries).

Sub-pathway: heme O from protoheme
Step 1 of 1: heme o synthase (EC 2.5.1.141). Genes: ctaB (SAMN05192534_10169, A0A1G7YCL3)
  heme b + (2E,6E)-farnesyl diphosphate + H2O = Fe(II)-heme o + diphosphate [RHEA:28070]
